# Virion - Human immunodeficiency virus - Mauremys reevesii (Reeves's turtle)
KEGG pathway mrv03260
Organism: Mauremys reevesii (Reeves's turtle) (Eukaryotes > Animals > Reptiles > Testudines)
Projected from a reference pathway through KEGG orthologs, so not all of it need apply to this organism.
Class: Genetic Information Processing > Information processing in viruses

Genes:
- 120398704: C-C chemokine receptor type 5-like [K04180]
- 120399473: C-C chemokine receptor type 5-like [K04180]
- 120399474: C-C chemokine receptor type 5-like [K04180]
- CXCR4 (120374244): C-X-C chemokine receptor type 4 [K04189]
- CD4 (120395998): T-cell surface glycoprotein CD4 isoform X1 [K06454]
- LOC120391212 (120391212): macrophage mannose receptor 1-like [K06563]
- 120391413: hepatic lectin-like isoform X1 [K06563]
- LOC120391414 (120391414): hepatic lectin-like isoform X1 [K06563]
